Organism: Allomicrovenator marinus. Proteins placed by automatic annotation (unreviewed entries).

Member: pyruvate, water dikinase (EC 2.7.9.2). Genes: ppsA (FRD01_18535, A0A5B8XXK4)
  pyruvate + ATP + H2O = phosphoenolpyruvate + AMP + phosphate + 2 H(+) [RHEA:11364]
Member: glucose-6-phosphate isomerase (EC 5.3.1.9). Genes: pgi (FRD01_17940, A0A5B8XZH6)
  alpha-D-glucose 6-phosphate = beta-D-fructose 6-phosphate [RHEA:11816]
Member: triose-phosphate isomerase (EC 5.3.1.1). Genes: tpiA (FRD01_10665, A0A5B8XVC2)
  D-glyceraldehyde 3-phosphate = dihydroxyacetone phosphate [RHEA:18585]
Member: phosphoenolpyruvate carboxykinase (ATP) (EC 4.1.1.49). Genes: pckA (FRD01_18755, A0A5B8XWB9)
  oxaloacetate + ATP = phosphoenolpyruvate + ADP + CO2 [RHEA:18617]

Pathway: gluconeogenesis (carbohydrate biosynthesis) in Allomicrovenator marinus.
